Organism: Eucalyptus grandis
Source: MapMan bin assignment (PLAZA 5.0)

Lipocalin (1):
- LOC104450223 (chloroplastic lipocalin)

Protein (1):
- LOC104414679 (protein SUPPRESSOR OF QUENCHING 1, chloroplastic)

Protein (1):
- LOC104433866 (uncharacterized protein At2g34460, chloroplastic)

MapMan bin: Photosynthesis > photophosphorylation > photosystem II > photosynthetic acclimation > non-photochemical quenching (NPQ) > qH-type antenna quenching
Identifier: 1.1.1.5.3.2
Parent bin: Photosynthesis > photophosphorylation > photosystem II > photosynthetic acclimation > non-photochemical quenching (NPQ)
Child terms with annotated genes: Photosynthesis > photophosphorylation > photosystem II > photosynthetic acclimation > non-photochemical quenching (NPQ) > qH-type antenna quenching > NPQ-regulatory lipocalin (LCNP) (1); Photosynthesis > photophosphorylation > photosystem II > photosynthetic acclimation > non-photochemical quenching (NPQ) > qH-type antenna quenching > NPQ-regulatory protein (SOQ1) (1); Photosynthesis > photophosphorylation > photosystem II > photosynthetic acclimation > non-photochemical quenching (NPQ) > qH-type antenna quenching > NPQ-regulatory protein (ROQH1) (1)
